Phosphatidylglycerol biosynthesis in Geobacillus subterraneus

Class: Phospholipid metabolism. Proteins placed by automatic annotation (unreviewed entries).

Sub-pathway: phosphatidylglycerol from CDP-diacylglycerol
Step 1 of 2: CDP-diacylglycerol--glycerol-3-phosphate 1-phosphatidyltransferase (EC 2.7.8.5). Genes: pgsA (GsuE55_14440, A0A679FY12)
  a CDP-1,2-diacyl-sn-glycerol + sn-glycerol 3-phosphate = a 1,2-diacyl-sn-glycero-3-phospho-(1'-sn-glycero-3'-phosphate) + CMP + H(+) [RHEA:12593]
